# RNA biosynthesis > RNA polymerase III-dependent transcription > regulatory protein (MAF1)

Organism: Solanum tuberosum
Source: MapMan bin assignment (PLAZA 5.0)

Genes assigned to this bin (1):
- LOC102601791 (repressor of RNA polymerase III transcription MAF1 homolog)

Identifier: 15.4.7
Parent bin: RNA biosynthesis > RNA polymerase III-dependent transcription
